A KEGG organism pathway
Organism: Clostridium chauvoei (Prokaryotes > Bacteria > Clostridia > Clostridium)
Projected from a reference pathway through KEGG orthologs, so not all of it need apply to this organism.

[Reaction sequence 1]
Step 1: alpha-D-Glucose => alpha-D-Glucose 6-phosphate. ATP + alpha-D-Glucose <=> ADP + alpha-D-Glucose 6-phosphate (R01786, EC 2.7.1.2). Catalysed by glucokinase: BTM20_02730, BTM20_00150.
Step 2: alpha-D-Glucose 6-phosphate <=> D-Fructose 6-phosphate (R13199, EC 5.3.1.9). Catalysed by glucose-6-phosphate isomerase: BTM20_12570.
Step 3: D-Fructose 6-phosphate => D-Fructose 1,6-bisphosphate. ATP + D-Fructose 6-phosphate <=> ADP + D-Fructose 1,6-bisphosphate (R00756, EC 2.7.1.11). Catalysed by 6-phosphofructokinase 1: BTM20_02115; ATP-dependent phosphofructokinase / diphosphate-dependent phosphofructokinase: BTM20_04755, BTM20_09110.
Step 4: D-Fructose 1,6-bisphosphate <=> Glycerone phosphate + D-Glyceraldehyde 3-phosphate (R01068, EC 4.1.2.13). Catalysed by fructose-bisphosphate aldolase, class II: BTM20_10865.
Step 5: Glycerone phosphate <=> D-Glyceraldehyde 3-phosphate. D-Glyceraldehyde 3-phosphate <=> Glycerone phosphate (R01015, EC 5.3.1.1). Catalysed by triosephosphate isomerase (TIM): BTM20_11345.
Step 6: D-Glyceraldehyde 3-phosphate <=> 3-Phospho-D-glyceroyl phosphate. D-Glyceraldehyde 3-phosphate + Orthophosphate + NAD+ <=> 3-Phospho-D-glyceroyl phosphate + NADH + H+ (R01061, EC 1.2.1.12). Catalysed by glyceraldehyde 3-phosphate dehydrogenase (phosphorylating): BTM20_11355.
Step 7: 3-Phospho-D-glyceroyl phosphate <=> 3-Phospho-D-glycerate. ATP + 3-Phospho-D-glycerate <=> ADP + 3-Phospho-D-glyceroyl phosphate (R01512, EC 2.7.2.3). Catalysed by phosphoglycerate kinase: BTM20_11350.
Step 8: 3-Phospho-D-glycerate <=> 2-Phospho-D-glycerate. 2-Phospho-D-glycerate <=> 3-Phospho-D-glycerate (R01518, EC 5.4.2.12). Catalysed by 2,3-bisphosphoglycerate-independent phosphoglycerate mutase: BTM20_11340; 2,3-bisphosphoglycerate-independent phosphoglycerate mutase: BTM20_04570.
Step 9: 2-Phospho-D-glycerate <=> Phosphoenolpyruvate. 2-Phospho-D-glycerate <=> Phosphoenolpyruvate + H2O (R00658, EC 4.2.1.11). Catalysed by enolase 1/2/3: BTM20_10930, BTM20_11265.
Step 10: Phosphoenolpyruvate => Pyruvate. ATP + Pyruvate <=> ADP + Phosphoenolpyruvate (R00200, EC 2.7.1.40). Catalysed by pyruvate kinase: BTM20_09565, BTM20_11775, BTM20_02120.

[Further reactions]
  Pyruvate <=> Acetyl-CoA. 2 Reduced ferredoxin + Acetyl-CoA + CO2 + 2 H+ <=> 2 Oxidized ferredoxin + Pyruvate + CoA (R01196, EC 1.2.7.1). Catalysed by pyruvate-ferredoxin/flavodoxin oxidoreductase: BTM20_04855.
  alpha-D-Glucose <=> beta-D-Glucose (R01602, EC 5.1.3.3). Catalysed by aldose 1-epimerase: BTM20_05510.
  beta-D-Glucose => beta-D-Glucose 6-phosphate. ATP + beta-D-Glucose <=> ADP + beta-D-Glucose 6-phosphate (R01600, EC 2.7.1.2). Catalysed by glucokinase: BTM20_02730, BTM20_00150.
  alpha-D-Glucose 6-phosphate <=> beta-D-Glucose 6-phosphate (R02739, EC 5.3.1.9). Catalysed by glucose-6-phosphate isomerase: BTM20_12570.
  alpha-D-Glucose 6-phosphate <=> beta-D-Fructose 6-phosphate (R02740, EC 5.3.1.9). Catalysed by glucose-6-phosphate isomerase: BTM20_12570.
  D-Fructose 6-phosphate <=> D-Fructose 1,6-bisphosphate. Diphosphate + D-Fructose 6-phosphate <=> Orthophosphate + D-Fructose 1,6-bisphosphate (R00764, EC 2.7.1.90). Catalysed by ATP-dependent phosphofructokinase / diphosphate-dependent phosphofructokinase: BTM20_04755, BTM20_09110.
  D-Glyceraldehyde 3-phosphate => 3-Phospho-D-glycerate. D-Glyceraldehyde 3-phosphate + NADP+ + H2O <=> 3-Phospho-D-glycerate + NADPH + H+ (R01058, EC 1.2.1.9). Catalysed by glyceraldehyde-3-phosphate dehydrogenase (NADP+): BTM20_01005.
  Pyruvate <=> Phosphoenolpyruvate. ATP + Pyruvate + Orthophosphate <=> AMP + Phosphoenolpyruvate + Diphosphate (R00206, EC 2.7.9.1). Catalysed by pyruvate, orthophosphate dikinase: BTM20_05450.
  Acetaldehyde <=> Acetate. Acetaldehyde + NAD+ + H2O <=> Acetate + NADH + H+ (R00710, EC 1.2.1.3). Catalysed by aldehyde dehydrogenase (NAD+): BTM20_12745.
  (S)-Lactate <=> Pyruvate. (S)-Lactate + NAD+ <=> Pyruvate + NADH + H+ (R00703, EC 1.1.1.27). Catalysed by L-lactate dehydrogenase: BTM20_07775, BTM20_01620.
  Ethanol <=> Acetaldehyde. Ethanol + NAD+ <=> Acetaldehyde + NADH + H+ (R00754, EC 1.1.1.1). Catalysed by acetaldehyde dehydrogenase / alcohol dehydrogenase: BTM20_06315.
  D-Glucose 1-phosphate <=> alpha-D-Glucose 6-phosphate (R00959, EC 5.4.2.2). Catalysed by phosphoglucomutase: BTM20_08410.
  D-Glucose => alpha-D-Glucose 6-phosphate. Protein N(pi)-phospho-L-histidine + D-Glucose <=> Protein histidine + alpha-D-Glucose 6-phosphate (R02738, EC 2.7.1.199). Catalysed by sugar PTS system EIIA component: BTM20_00250, BTM20_01560; glucose PTS system EIICB or EIICBA component: BTM20_03900; glucose PTS system EIICBA or EIICB component: BTM20_11860, BTM20_11865.
  Salicin => Salicin 6-phosphate. Protein N(pi)-phospho-L-histidine + Salicin <=> Protein histidine + Salicin 6-phosphate (R04394, EC 2.7.1.-). Catalysed by sugar PTS system EIIA component: BTM20_00250, BTM20_01560.
  Salicin 6-phosphate => beta-D-Glucose 6-phosphate. Salicin 6-phosphate + H2O <=> Salicyl alcohol + beta-D-Glucose 6-phosphate (R05134, EC 3.2.1.86). Catalysed by 6-phospho-beta-glucosidase: BTM20_02720.
  Arbutin => Arbutin 6-phosphate. Protein N(pi)-phospho-L-histidine + Arbutin <=> Protein histidine + Arbutin 6-phosphate (R05132, EC 2.7.1.-). Catalysed by sugar PTS system EIIA component: BTM20_00250, BTM20_01560.
  Arbutin 6-phosphate => beta-D-Glucose 6-phosphate. Arbutin 6-phosphate + H2O <=> Hydroquinone + beta-D-Glucose 6-phosphate (R05133, EC 3.2.1.86). Catalysed by 6-phospho-beta-glucosidase: BTM20_02720.

Name of this pathway: Glycolysis / Gluconeogenesis - Clostridium chauvoei
KEGG pathway cchv00010
Class: Metabolism > Carbohydrate metabolism

[Modules complete in this genome]
  Glycolysis, core module involving three-carbon compounds (M00002)
  Glycolysis (Embden-Meyerhof pathway), glucose => pyruvate (M00001)
  Pyruvate oxidation, pyruvate => acetyl-CoA (M00307)
